One subsystem of EMBL GEMs Bryobacter aggregatus MPL3, a genome-scale metabolic model of Bryobacter aggregatus MPL3: 9 reactions and 5 genes.
The model file names no subsystems; reactions are grouped by the subsystem or pathway that their identifiers have in BiGG, VMH, KEGG or MetaCyc, so a group may be only a fragment of its pathway.

reaction | equation | compartment | EC | gene rule | PMID
Aldehyde dehydrogenase  propanal  NAD | H2O + NAD+ + Propanal → 2 H+ + NADH + Propionate (n-C3:0) | cytosol | - | WP_035957807.1 | -
Aldehyde dehydrogenase  aminoacetaldehyde  NAD | H2O + NAD+ + Aminoacetaldehyde → Glycine + H+ + NADH | cytosol | - | WP_035957807.1 | -
Aldehyde dehydrogenase  hexanal  NAD | H2O + NAD+ + Hexanal → 2 H+ + Hexanoate (n-C6:0) + NADH | cytosol | 1.2.1.3, 1.2.1.36, 1.2.1.48 | WP_035957807.1 | -
Galactarate dehydratase | D Galactarate → H2O + 5 Dehydro 4 deoxy D glucarate | cytosol | 4.2.1.42 | WP_031497348.1 | -
5 dehydro 4 deoxyglucarate aldolase | 5 Dehydro 4 deoxy D glucarate → Pyruvate + 2 Hydroxy 3 oxopropanoate | cytosol | 4.1.2.20 | - | -
2 hydroxy 3 oxopropionate reductase  NAD | (R)-Glycerate + NAD+ ⇌ H+ + NADH + 2 Hydroxy 3 oxopropanoate | cytosol | 1.1.1, 1.1.1.60 | - | -
Gluconokinase | ATP + D Gluconate → 6-Phospho-D-gluconate + ADP + H+ | cytosol | 2.7.1.12 | WP_031496728.1 | -
B phosphoglucomutase | Beta D glucose 6 phosphate ⇌ Beta D Glucose 1 phosphate | cytosol | 5.4.2.6 | WP_051670815.1 | -
Tartrate decarboxylase | H+ + L-tartrate → CO2 + (R)-Glycerate | cytosol | 4.1.1.73 | WP_031498720.1 | -

Genes: WP_035957807.1, WP_031497348.1, WP_031496728.1, WP_051670815.1, WP_031498720.1

Subsystem: Carbohydrates and related molecules